Predicted complex GSX1-PTRHD1
Organism: Homo sapiens
Complex Portal accession: CPX-18237

Components:
PTRHD1 (Putative peptidyl-tRNA hydrolase PTRHD1, UniProt Q6GMV3)
GSX1 (GS homeobox 1, UniProt Q9H4S2)

hu.MAP: huMAP3_06829.1
Evidence: machine learning method evidence used in automatic assertion (ECO:0008004)